Organism: Saccharum spontaneum
Source: MapMan bin assignment (PLAZA 5.0)

Genes assigned to this bin (1):
- Sspon.03G0045380-1D

MapMan bin: Secondary metabolism > terpenoids > methylerythritol phosphate (MEP) pathway > 4-diphosphocytidyl-2-C-methyl-D-erythritol kinase
Identifier: 9.1.2.5
Parent bin: Secondary metabolism > terpenoids > methylerythritol phosphate (MEP) pathway
